Dimethylallyl diphosphate biosynthesis in Acinetobacter rongchengensis

Class: Isoprenoid biosynthesis. Proteins placed by automatic annotation (unreviewed entries).

Sub-pathway: dimethylallyl diphosphate from (2E)-4-hydroxy-3-methylbutenyl diphosphate
Step 1 of 1: 4-hydroxy-3-methylbut-2-enyl diphosphate reductase (EC 1.17.7.4). Genes: ispH (D7V20_09045, A0A3A8ET89)
  dimethylallyl diphosphate + 2 oxidized [2Fe-2S]-[ferredoxin] + H2O = (2E)-4-hydroxy-3-methylbut-2-enyl diphosphate + 2 reduced [2Fe-2S]-[ferredoxin] + 2 H(+) [RHEA:24825]
  isopentenyl diphosphate + 2 oxidized [2Fe-2S]-[ferredoxin] + H2O = (2E)-4-hydroxy-3-methylbut-2-enyl diphosphate + 2 reduced [2Fe-2S]-[ferredoxin] + 2 H(+) [RHEA:24488]
